Pathway: Pyrimidine metabolism - Mangrovibacter phragmitis
KEGG pathway mphg00240
Organism: Mangrovibacter phragmitis (Prokaryotes > Bacteria > Enterobacteria > Mangrovibacter)
The steps and any description are KEGG's general ones. This genome's genes are matched to them by orthology.
Class: Metabolism > Nucleotide metabolism

Pyrimidine degradation, uracil => beta-alanine, thymine => 3-aminoisobutanoate (module M00046, complete in this genome):
Step 1: Uracil <=> 5,6-Dihydrouracil. 5,6-Dihydrouracil + NAD+ <=> Uracil + NADH + H+ (R00977, EC 1.3.1.1). Catalysed by dihydropyrimidine dehydrogenase (NAD+) subunit PreT: MPHASIOC01_003135; dihydropyrimidine dehydrogenase (NAD+) subunit PreA: preA (MPHASIOC01_003134).
Step 2: 5,6-Dihydrouracil <=> 3-Ureidopropionate. 5,6-Dihydrouracil + H2O <=> 3-Ureidopropionate (R02269, EC 3.5.2.2). Catalysed by dihydropyrimidinase: hydA (MPHASIOC01_003133).
Step 3: 3-Ureidopropionate => beta-Alanine. 3-Ureidopropionate + H2O <=> beta-Alanine + CO2 + Ammonia (R00905, EC 3.5.1.6). Catalysed by beta-ureidopropionase / N-carbamoyl-L-amino-acid hydrolase: MPHASIOC01_003132.
Step 4: New starting compound: Thymine <=> (R)-5,6-Dihydrothymine. (R)-5,6-Dihydrothymine + NAD+ <=> Thymine + NADH + H+ (R11026, EC 1.3.1.1). Catalysed by dihydropyrimidine dehydrogenase (NAD+) subunit PreT: MPHASIOC01_003135; dihydropyrimidine dehydrogenase (NAD+) subunit PreA: preA.
Step 5: (R)-5,6-Dihydrothymine <=> (R)-3-Ureidoisobutyrate. (R)-5,6-Dihydrothymine + H2O <=> (R)-3-Ureidoisobutyrate (R03055, EC 3.5.2.2). Catalysed by dihydropyrimidinase: hydA.
Step 6: (R)-3-Ureidoisobutyrate => (R)-3-Amino-2-methylpropanoate. (R)-3-Ureidoisobutyrate + H2O <=> (R)-3-Amino-2-methylpropanoate + CO2 + Ammonia (R04666, EC 3.5.1.6). Catalysed by beta-ureidopropionase / N-carbamoyl-L-amino-acid hydrolase: MPHASIOC01_003132.

De novo pyrimidine biosynthesis, glutamine (+ PRPP) => UMP (module M00051, complete in this genome):
Step 1: L-Glutamine => Carbamoyl phosphate. 2 ATP + L-Glutamine + HCO3- + H2O <=> 2 ADP + Orthophosphate + L-Glutamate + Carbamoyl phosphate (R00575, EC 6.3.5.5). Catalysed by carbamoyl-phosphate synthase large subunit: carB (MPHASIOC01_004559); carbamoyl-phosphate synthase small subunit: carA (MPHASIOC01_004560).
Step 2: Carbamoyl phosphate => N-Carbamoyl-L-aspartate. Carbamoyl phosphate + L-Aspartate <=> Orthophosphate + N-Carbamoyl-L-aspartate (R01397, EC 2.1.3.2). Catalysed by aspartate carbamoyltransferase catalytic subunit: pyrB (MPHASIOC01_004866); aspartate carbamoyltransferase regulatory subunit: pyrI (MPHASIOC01_004867).
Step 3: N-Carbamoyl-L-aspartate <=> (S)-Dihydroorotate. (S)-Dihydroorotate + H2O <=> N-Carbamoyl-L-aspartate (R01993, EC 3.5.2.3). Catalysed by dihydroorotase: pyrC (MPHASIOC01_000810), MPHASIOC01_004878.
Step 4: (S)-Dihydroorotate <=> Orotate. (S)-Dihydroorotate + Quinone <=> Orotate + Hydroquinone (R01868, EC 1.3.5.2). Catalysed by dihydroorotate dehydrogenase: pyrD (MPHASIOC01_000616).
Step 5: Orotate + 5-Phospho-alpha-D-ribose 1-diphosphate <=> Orotidine 5'-phosphate. Orotidine 5'-phosphate + Diphosphate <=> Orotate + 5-Phospho-alpha-D-ribose 1-diphosphate (R01870, EC 2.4.2.10). Catalysed by orotate phosphoribosyltransferase: pyrE (MPHASIOC01_005401).
Step 6: Orotidine 5'-phosphate => UMP. Orotidine 5'-phosphate <=> UMP + CO2 (R00965, EC 4.1.1.23). Catalysed by orotidine-5'-phosphate decarboxylase: pyrF (MPHASIOC01_001372).

Pyrimidine deoxyribonucleotide biosynthesis, UDP => dTTP (module M00938, complete in this genome):
Step 1: UDP => dUDP. dUDP + Thioredoxin disulfide + H2O <=> Thioredoxin + UDP (R02018, EC 1.17.4.1). Catalysed by ribonucleoside-diphosphate reductase alpha chain: nrdA (MPHASIOC01_002586), nrdE (MPHASIOC01_003083); ribonucleoside-diphosphate reductase beta chain: nrdB (MPHASIOC01_002587), nrdF (MPHASIOC01_003084).
Step 2: dUDP <=> dUTP. ATP + dUDP <=> ADP + dUTP (R02331, EC 2.7.4.6). Catalysed by nucleoside-diphosphate kinase: ndk (MPHASIOC01_002815).
Step 3: dUTP => dUMP. dUTP + H2O <=> dUMP + Diphosphate (R02100, EC 3.6.1.23). Catalysed by dUTP diphosphatase: dut (MPHASIOC01_005399).
Step 4: dUMP => dTMP. dUMP + 5,10-Methylenetetrahydrofolate <=> Dihydrofolate + dTMP (R02101, EC 2.1.1.45). Catalysed by thymidylate synthase: thyA (MPHASIOC01_003233).
Step 5: dTMP => dTDP. ATP + dTMP <=> ADP + dTDP (R02094, EC 2.7.4.9). Catalysed by dTMP kinase: tmk (MPHASIOC01_000846).
Step 6: dTDP <=> dTTP. ATP + dTDP <=> ADP + dTTP (R02093, EC 2.7.4.6). Catalysed by nucleoside-diphosphate kinase: ndk.

Pyrimidine ribonucleotide biosynthesis, UMP => UDP/UTP,CDP/CTP (module M00052, complete in this genome):
Step 1: UMP <=> UDP. ATP + UMP <=> ADP + UDP (R00158, EC 2.7.4.22). Catalysed by uridylate kinase: pyrH (MPHASIOC01_004447).
Step 2: UDP <=> UTP. ATP + UDP <=> ADP + UTP (R00156, EC 2.7.4.6). Catalysed by nucleoside-diphosphate kinase: ndk.
Step 3: UTP => CTP. ATP + UTP + Ammonia <=> ADP + Orthophosphate + CTP (R00571, EC 6.3.4.2). Catalysed by CTP synthase: pyrG (MPHASIOC01_003197). Alternatively: ATP + UTP + L-Glutamine + H2O <=> ADP + Orthophosphate + CTP + L-Glutamate (R00573, EC 6.3.4.2). Catalysed by CTP synthase: pyrG.
Step 4: CTP <=> CDP. ATP + CDP <=> ADP + CTP (R00570, EC 2.7.4.6). Catalysed by nucleoside-diphosphate kinase: ndk.

Deoxyribonucleotide biosynthesis, ADP/GDP/CDP/UDP => dATP/dGTP/dCTP/dUTP (module M00053, complete in this genome):
Step 1: ADP => dADP. dADP + Thioredoxin disulfide + H2O <=> Thioredoxin + ADP (R02017, EC 1.17.4.1). Catalysed by ribonucleoside-diphosphate reductase alpha chain: nrdA, nrdE; ribonucleoside-diphosphate reductase beta chain: nrdB, nrdF.
Step 2: dADP => dATP. ATP + dADP <=> ADP + dATP (R01137, EC 2.7.4.6). Catalysed by nucleoside-diphosphate kinase: ndk.
Step 3: New starting compound: GDP => dGDP. dGDP + Thioredoxin disulfide + H2O <=> GDP + Thioredoxin (R02019, EC 1.17.4.1). Catalysed by ribonucleoside-diphosphate reductase alpha chain: nrdA, nrdE; ribonucleoside-diphosphate reductase beta chain: nrdB, nrdF.
Step 4: dGDP => dGTP. ATP + dGDP <=> ADP + dGTP (R01857, EC 2.7.4.6). Catalysed by nucleoside-diphosphate kinase: ndk.
Step 5: New starting compound: CDP => dCDP. dCDP + Thioredoxin disulfide + H2O <=> Thioredoxin + CDP (R02024, EC 1.17.4.1). Catalysed by ribonucleoside-diphosphate reductase alpha chain: nrdA, nrdE; ribonucleoside-diphosphate reductase beta chain: nrdB, nrdF.
Step 6: dCDP <=> dCTP. ATP + dCDP <=> ADP + dCTP (R02326, EC 2.7.4.6). Catalysed by nucleoside-diphosphate kinase: ndk.
Step 7: New starting compound: UDP => dUDP. Reaction R02018 (nrdA, nrdE, nrdB, nrdF), as in step 1 of module M00938.
Step 8: dUDP <=> dUTP. Reaction R02331 (ndk), as in step 2 of module M00938.

Pyrimidine degradation, uracil => 3-hydroxypropanoate (module M00939, complete in this genome):
Step 1: Uracil => (Z)-3-Ureidoacrylate peracid. Uracil + Reduced FMN + Oxygen <=> (Z)-3-Ureidoacrylate peracid + FMN (R09936, EC 1.14.99.46). Catalysed by pyrimidine oxygenase: rutA (MPHASIOC01_000659); flavin reductase: rutF (MPHASIOC01_000654).
Step 2: (Z)-3-Ureidoacrylate peracid => (Z)-3-Peroxyaminoacrylate. (Z)-3-Ureidoacrylate peracid + H2O <=> (Z)-3-Peroxyaminoacrylate + Carbamate (R09947, EC 3.5.1.110). Catalysed by ureidoacrylate peracid hydrolase: rutB (MPHASIOC01_000658).
Step 3: (Z)-3-Peroxyaminoacrylate <=> Aminoacrylate (R09982). Catalysed by aminoacrylate peracid reductase: rutC (MPHASIOC01_000657).
Step 4: Aminoacrylate => 3-Oxopropanoate. Aminoacrylate + H2O <=> 3-Oxopropanoate + Ammonia (R09983, EC 3.5.1.-). Catalysed by aminoacrylate hydrolase: rutD (MPHASIOC01_000656).
Step 5: 3-Oxopropanoate => 3-Hydroxypropanoate. 3-Hydroxypropanoate + NADP+ <=> 3-Oxopropanoate + NADPH + H+ (R09289, EC 1.1.1.-). Catalysed by 3-hydroxypropanoate dehydrogenase: MPHASIOC01_000655; 3-hydroxy acid dehydrogenase / malonic semialdehyde reductase: ydfG (MPHASIOC01_001155).

Further reactions:
  Uracil => UMP. UMP + Diphosphate <=> Uracil + 5-Phospho-alpha-D-ribose 1-diphosphate (R00966, EC 2.4.2.9). Catalysed by uracil phosphoribosyltransferase: upp (MPHASIOC01_002782).
  UMP => Uridine. UMP + H2O <=> Uridine + Orthophosphate (R00963, EC 3.1.3.5, 3.1.3.-). Catalysed by 5'-nucleotidase: MPHASIOC01_003914; 5'/3'-nucleotidase: surE (MPHASIOC01_003176); pyrimidine 5'-nucleotidase: yjjG (MPHASIOC01_004692).
  Uridine => UMP. ATP + Uridine <=> ADP + UMP (R00964, EC 2.7.1.48). Catalysed by uridine kinase: udk (MPHASIOC01_002316).
  UMP => Uracil. UMP + H2O <=> Uracil + D-Ribose 5-phosphate (R12955, EC 3.2.2.10). Catalysed by pyrimidine/purine-5'-nucleotide nucleosidase: ppnN (MPHASIOC01_003211).
  Uridine => UMP. UTP + Uridine <=> UDP + UMP (R00967). Catalysed by uridine kinase: udk.
  Uridine => UMP. GTP + Uridine <=> GDP + UMP (R00968, EC 2.7.1.48). Catalysed by uridine kinase: udk.
  Uridine => UMP. ITP + Uridine <=> IDP + UMP (R00970). Catalysed by uridine kinase: udk.
  Uridine => Uracil. Uridine + H2O <=> Uracil + D-Ribose (R01080, EC 3.2.2.3, 3.2.2.8). Catalysed by non-specific riboncleoside hydrolase: rihC (MPHASIOC01_004562).
  Uridine <=> Uracil. Uridine + Orthophosphate <=> Uracil + alpha-D-Ribose 1-phosphate (R01876, EC 2.4.2.2, 2.4.2.3). Catalysed by uridine phosphorylase: udp (MPHASIOC01_005216); purine/pyrimidine-nucleoside phosphorylase: ppnP (MPHASIOC01_004198).
  Uridine => UMP. dGTP + Uridine <=> dGDP + UMP (R01880). Catalysed by uridine kinase: udk.
  Uridine => UMP. dTTP + Uridine <=> dTDP + UMP (R02097). Catalysed by uridine kinase: udk.
  Uridine => UMP. dCTP + Uridine <=> dCDP + UMP (R02327). Catalysed by uridine kinase: udk.
  Uridine => UMP. dUTP + Uridine <=> dUDP + UMP (R02332). Catalysed by uridine kinase: udk.
  dUMP => dUDP. ATP + dUMP <=> ADP + dUDP (R02098, EC 2.7.4.9). Catalysed by dTMP kinase: tmk.
  dUMP => Deoxyuridine. dUMP + H2O <=> Deoxyuridine + Orthophosphate (R02102, EC 3.1.3.5, 3.1.3.89, 3.1.3.-). Catalysed by 5'-nucleotidase: MPHASIOC01_003914; 5'/3'-nucleotidase: surE; 5'-nucleotidase: MPHASIOC01_002554; 5'-deoxynucleotidase: yfbR (MPHASIOC01_002614); pyrimidine 5'-nucleotidase: yjjG.
  Deoxyuridine => dUMP. ATP + Deoxyuridine <=> ADP + dUMP (R02099, EC 2.7.1.21). Catalysed by thymidine kinase: tdk (MPHASIOC01_001417).
  Deoxyuridine <=> Uracil. Deoxyuridine + Orthophosphate <=> Uracil + 2-Deoxy-D-ribose 1-phosphate (R02484, EC 2.4.2.3, 2.4.2.4). Catalysed by uridine phosphorylase: udp; thymidine phosphorylase: deoA (MPHASIOC01_004599).
  dTMP => Thymidine. dTMP + H2O <=> Thymidine + Orthophosphate (R01569, EC 3.1.3.5, 3.1.3.89, 3.1.3.-). Catalysed by 5'-nucleotidase: MPHASIOC01_003914; 5'/3'-nucleotidase: surE; 5'-nucleotidase: MPHASIOC01_002554; 5'-deoxynucleotidase: yfbR; pyrimidine 5'-nucleotidase: yjjG.
  Thymidine => dTMP. ATP + Thymidine <=> ADP + dTMP (R01567, EC 2.7.1.21). Catalysed by thymidine kinase: tdk.
  dTMP => Thymine. dTMP + H2O <=> Thymine + 2-Deoxy-D-ribose 1-phosphate (R12956, EC 3.2.2.10). Catalysed by pyrimidine/purine-5'-nucleotide nucleosidase: ppnN.
  Thymidine <=> Thymine + 2-Deoxy-D-ribose 1-phosphate. Thymidine + Orthophosphate <=> Thymine + 2-Deoxy-D-ribose 1-phosphate (R01570, EC 2.4.2.2, 2.4.2.4). Catalysed by thymidine phosphorylase: deoA; purine/pyrimidine-nucleoside phosphorylase: ppnP.
  dTTP => dTMP. dTTP + H2O <=> dTMP + Diphosphate (R11323, EC 3.6.1.9, 3.6.1.-). Catalysed by nucleoside triphosphate diphosphatase: mazG (MPHASIOC01_003198); nucleoside triphosphate pyrophosphatase: MPHASIOC01_003733.
  Ureidoacrylate => Aminoacrylate + Carbamate. Ureidoacrylate + H2O <=> Aminoacrylate + Carbamate (R09980, EC 3.5.1.110). Catalysed by ureidoacrylate peracid hydrolase: rutB.
  UTP => UMP. UTP + H2O <=> UMP + Diphosphate (R00662, EC 3.6.1.9, 3.6.1.-). Catalysed by nucleoside triphosphate diphosphatase: mazG; nucleoside triphosphate pyrophosphatase: MPHASIOC01_003733; UTP pyrophosphatase: MPHASIOC01_003618.
  UTP => dUTP. UTP + Formate <=> dUTP + CO2 + H2O (R11635, EC 1.1.98.6). Catalysed by ribonucleoside-triphosphate reductase (formate): nrdD (MPHASIOC01_004873).
  CTP => CMP. CTP + H2O <=> CMP + Diphosphate (R00515, EC 3.6.1.65, 3.6.1.9, 3.6.1.-). Catalysed by nucleoside triphosphate diphosphatase: mazG; nucleoside triphosphate pyrophosphatase: MPHASIOC01_003733; (d)CTP diphosphatase: MPHASIOC01_001005.
  CMP => Cytosine. CMP + H2O <=> Cytosine + D-Ribose 5-phosphate (R00510, EC 3.2.2.10). Catalysed by pyrimidine/purine-5'-nucleotide nucleosidase: ppnN.
  Cytosine => Uracil. Cytosine + H2O <=> Uracil + Ammonia (R00974, EC 3.5.4.1). Catalysed by cytosine/creatinine deaminase: MPHASIOC01_003828.
  Cytosine <=> Cytidine. Cytidine + Orthophosphate <=> Cytosine + alpha-D-Ribose 1-phosphate (R02296, EC 2.4.2.2). Catalysed by purine/pyrimidine-nucleoside phosphorylase: ppnP.
  Cytidine => CMP. ATP + Cytidine <=> ADP + CMP (R00513, EC 2.7.1.48). Catalysed by uridine kinase: udk.
  CMP => Cytidine. CMP + H2O <=> Cytidine + Orthophosphate (R00511, EC 3.1.3.5, 3.1.3.-). Catalysed by 5'-nucleotidase: MPHASIOC01_003914; 5'/3'-nucleotidase: surE; pyrimidine 5'-nucleotidase: yjjG.
  Cytidine => CMP. UTP + Cytidine <=> UDP + CMP (R00516). Catalysed by uridine kinase: udk.
  CMP <=> CDP. ATP + CMP <=> ADP + CDP (R00512, EC 2.7.4.25). Catalysed by CMP/dCMP kinase: cmk (MPHASIOC01_000593).
  dCTP => dCMP. dCTP + H2O <=> dCMP + Diphosphate (R01668, EC 3.6.1.65). Catalysed by (d)CTP diphosphatase: MPHASIOC01_001005.
  dCMP => Deoxycytidine. dCMP + H2O <=> Deoxycytidine + Orthophosphate (R01664, EC 3.1.3.5, 3.1.3.89, 3.1.3.-). Catalysed by 5'-nucleotidase: MPHASIOC01_003914; 5'/3'-nucleotidase: surE; 5'-nucleotidase: MPHASIOC01_002554; 5'-deoxynucleotidase: yfbR; pyrimidine 5'-nucleotidase: yjjG.
  dCMP <=> dCDP. ATP + dCMP <=> ADP + dCDP (R01665, EC 2.7.4.25). Catalysed by CMP/dCMP kinase: cmk.
  2'-Deoxy-5-hydroxymethylcytidine-5'-diphosphate => 2'-Deoxy-5-hydroxymethylcytidine-5'-triphosphate. 2'-Deoxy-5-hydroxymethylcytidine-5'-diphosphate + ATP <=> 2'-Deoxy-5-hydroxymethylcytidine-5'-triphosphate + ADP (R00139, EC 2.7.4.6). Catalysed by nucleoside-diphosphate kinase: ndk.
  Deoxycytidine => Deoxyuridine. Deoxycytidine + H2O <=> Deoxyuridine + Ammonia (R02485, EC 3.5.4.5). Catalysed by cytidine deaminase: cdd (MPHASIOC01_002447).
  dCTP => dUTP. dCTP + H2O <=> dUTP + Ammonia (R02325, EC 3.5.4.13). Catalysed by dCTP deaminase: dcd (MPHASIOC01_002315).
  Cytidine => CMP. GTP + Cytidine <=> GDP + CMP (R00517, EC 2.7.1.48). Catalysed by uridine kinase: udk.
  Cytidine => CMP. dATP + Cytidine <=> dADP + CMP (R01548). Catalysed by uridine kinase: udk.
  Cytidine => Uridine. Cytidine + H2O <=> Uridine + Ammonia (R01878, EC 3.5.4.5). Catalysed by cytidine deaminase: cdd.
  Cytidine => CMP. dGTP + Cytidine <=> dGDP + CMP (R02091). Catalysed by uridine kinase: udk.
  Cytidine => Cytosine. Cytidine + H2O <=> Cytosine + D-Ribose (R02137, EC 3.2.2.8). Catalysed by non-specific riboncleoside hydrolase: rihC.
  Cytidine => CMP. dCTP + Cytidine <=> dCDP + CMP (R02371). Catalysed by uridine kinase: udk.
  Cytidine => CMP. dUTP + Cytidine <=> dUDP + CMP (R02372). Catalysed by uridine kinase: udk.
  CTP => dCTP. CTP + Formate <=> dCTP + CO2 + H2O (R11636, EC 1.1.98.6). Catalysed by ribonucleoside-triphosphate reductase (formate): nrdD.
  5-Methylcytosine => Thymine. 5-Methylcytosine + H2O <=> Thymine + Ammonia (R01411, EC 3.5.4.1). Catalysed by cytosine/creatinine deaminase: MPHASIOC01_003828.
  3'-UMP => Uridine. 3'-UMP + H2O <=> Uridine + Orthophosphate (R01877, EC 3.1.3.6). Catalysed by 5'/3'-nucleotidase: surE.
  3'-CMP => Cytidine. 3'-CMP + H2O <=> Cytidine + Orthophosphate (R02370, EC 3.1.3.6). Catalysed by 5'/3'-nucleotidase: surE.

Modules complete in this genome:
  Pyrimidine degradation, uracil => beta-alanine, thymine => 3-aminoisobutanoate (M00046)
  De novo pyrimidine biosynthesis, glutamine (+ PRPP) => UMP (M00051)
  Pyrimidine ribonucleotide biosynthesis, UMP => UDP/UTP,CDP/CTP (M00052)
  Deoxyribonucleotide biosynthesis, ADP/GDP/CDP/UDP => dATP/dGTP/dCTP/dUTP (M00053)
  Pyrimidine deoxyribonucleotide biosynthesis, UDP => dTTP (M00938)
  Pyrimidine degradation, uracil => 3-hydroxypropanoate (M00939)
